# Campylobacter peloridis 2016D-0074

Carbohydrate-active enzymes of this genome, by CAZy family (locus or protein name [GenBank protein]).
Taxonomy ID: 488546
Lineage: cellular organisms; Bacteria; Pseudomonadati; Campylobacterota; Epsilonproteobacteria; Campylobacterales; Campylobacteraceae; Campylobacter
Glycoside Hydrolases (GH) in 4 proteins; GlycosylTransferases (GT) in 23 proteins; Polysaccharide Lyases (PL) in 1 proteins; Carbohydrate Esterases (CE) in 1 proteins; Carbohydrate-Binding Modules (CBM) in 1 proteins

GH23 (1): IMC75_07005 [QOQ88680.1]
GH23+CBM50 (1): IMC75_06670 [QOQ88617.1]
GHnc (2): IMC75_03440 [QOQ89524.1]; IMC75_03225 [QOQ89483.1]
GT2 (4): IMC75_01525 [QOQ89184.1]; IMC75_01510 [QOQ89182.1]; IMC75_01535 [QOQ89186.1]; IMC75_01545 [QOQ89188.1]
GT2+GT2 (1): IMC75_01550 [QOQ89189.1]
GT4 (5): IMC75_01595 (PglA) [QOQ89198.1]; IMC75_01520 [QOQ89183.1]; IMC75_04740 [QOQ88283.1]; IMC75_01580 [QOQ89195.1]; IMC75_01585 [QOQ89196.1]
GT9 (2): IMC75_01505 (WaaF) [QOQ89181.1]; IMC75_01560 (WaaC) [QOQ89191.1]
GT19 (1): IMC75_02180 [QOQ89303.1]
GT28 (1): IMC75_07175 [QOQ88712.1]
GT30 (1): IMC75_00300 (WaaA) [QOQ88953.1]
GT32 (1): IMC75_01540 [QOQ89187.1]
GT51 (1): IMC75_00680 [QOQ89688.1]
GT66 (1): IMC75_01590 [QOQ89197.1]
GT107+GT107 (1): IMC75_04790 [QOQ88291.1]
GT119 (2): IMC75_06440 [QOQ88572.1]; IMC75_05915 (FtsW) [QOQ88492.1]
GTnc (2): IMC75_06610 [QOQ88605.1]; IMC75_01920 (PseG) [QOQ89253.1]
PLnc (1): IMC75_04750 [QOQ88285.1]
CE11 (1): IMC75_04260 [QOQ89678.1]